Purine metabolism - Butyrivibrio hungatei
KEGG pathway bhu00230
Organism: Butyrivibrio hungatei (Prokaryotes > Bacteria > Clostridia > Butyrivibrio)
Genes are placed on KEGG's reference pathway by orthology. The organism may not use every step.
Class: Metabolism > Nucleotide metabolism

De novo purine biosynthesis, PRPP + glutamine => IMP (module M00048, partly present):
1. 5-Phospho-alpha-D-ribose 1-diphosphate + L-Glutamine => 5-Phosphoribosylamine. 5-Phosphoribosylamine + Diphosphate + L-Glutamate <=> L-Glutamine + 5-Phospho-alpha-D-ribose 1-diphosphate + H2O (R01072, EC 2.4.2.14). Catalysed by amidophosphoribosyltransferase: bhn_I2086.
2. 5-Phosphoribosylamine => 5'-Phosphoribosylglycinamide. ATP + 5-Phosphoribosylamine + Glycine <=> ADP + Orthophosphate + 5'-Phosphoribosylglycinamide (R04144, EC 6.3.4.13). Catalysed by phosphoribosylamine---glycine ligase: bhn_I0742.
3. 5'-Phosphoribosylglycinamide => 5'-Phosphoribosyl-N-formylglycinamide. 10-Formyltetrahydrofolate + 5'-Phosphoribosylglycinamide <=> Tetrahydrofolate + 5'-Phosphoribosyl-N-formylglycinamide (R04325, EC 2.1.2.2). Catalysed by phosphoribosylglycinamide formyltransferase 1: bhn_I0741.
4. 5'-Phosphoribosyl-N-formylglycinamide => 2-(Formamido)-N1-(5'-phosphoribosyl)acetamidine. ATP + 5'-Phosphoribosyl-N-formylglycinamide + L-Glutamine + H2O <=> ADP + Orthophosphate + 2-(Formamido)-N1-(5'-phosphoribosyl)acetamidine + L-Glutamate (R04463, EC 6.3.5.3). Catalysed by phosphoribosylformylglycinamidine synthase: bhn_I1937.
5. 2-(Formamido)-N1-(5'-phosphoribosyl)acetamidine => Aminoimidazole ribotide. ATP + 2-(Formamido)-N1-(5'-phosphoribosyl)acetamidine <=> ADP + Orthophosphate + Aminoimidazole ribotide (R04208, EC 6.3.3.1). Catalysed by phosphoribosylformylglycinamidine cyclo-ligase: bhn_I0740.
6. Aminoimidazole ribotide => 5-Carboxyamino-1-(5-phospho-D-ribosyl)imidazole. Reaction R07404. No gene is listed for this step.
7. 5-Carboxyamino-1-(5-phospho-D-ribosyl)imidazole <=> 1-(5-Phospho-D-ribosyl)-5-amino-4-imidazolecarboxylate (R07405, EC 5.4.99.18). Catalysed by 5-(carboxyamino)imidazole ribonucleotide mutase: bhn_I0739.
8. 1-(5-Phospho-D-ribosyl)-5-amino-4-imidazolecarboxylate <=> 1-(5'-Phosphoribosyl)-5-amino-4-(N-succinocarboxamide)-imidazole. ATP + 1-(5-Phospho-D-ribosyl)-5-amino-4-imidazolecarboxylate + L-Aspartate <=> ADP + Orthophosphate + 1-(5'-Phosphoribosyl)-5-amino-4-(N-succinocarboxamide)-imidazole (R04591, EC 6.3.2.6). Catalysed by phosphoribosylaminoimidazole-succinocarboxamide synthase: bhn_I1611.
9. 1-(5'-Phosphoribosyl)-5-amino-4-(N-succinocarboxamide)-imidazole <=> 1-(5'-Phosphoribosyl)-5-amino-4-imidazolecarboxamide. 1-(5'-Phosphoribosyl)-5-amino-4-(N-succinocarboxamide)-imidazole <=> Fumarate + 1-(5'-Phosphoribosyl)-5-amino-4-imidazolecarboxamide (R04559, EC 4.3.2.2). Catalysed by adenylosuccinate lyase: bhn_I2085.
10. 1-(5'-Phosphoribosyl)-5-amino-4-imidazolecarboxamide => 1-(5'-Phosphoribosyl)-5-formamido-4-imidazolecarboxamide. 10-Formyltetrahydrofolate + 1-(5'-Phosphoribosyl)-5-amino-4-imidazolecarboxamide <=> Tetrahydrofolate + 1-(5'-Phosphoribosyl)-5-formamido-4-imidazolecarboxamide (R04560, EC 2.1.2.3). Catalysed by phosphoribosylaminoimidazolecarboxamide formyltransferase / IMP cyclohydrolase: bhn_I0672.
11. 1-(5'-Phosphoribosyl)-5-formamido-4-imidazolecarboxamide <=> IMP. IMP + H2O <=> 1-(5'-Phosphoribosyl)-5-formamido-4-imidazolecarboxamide (R01127, EC 3.5.4.10). Catalysed by phosphoribosylaminoimidazolecarboxamide formyltransferase / IMP cyclohydrolase: bhn_I0672; IMP cyclohydrolase: bhn_I0671.

Guanine ribonucleotide biosynthesis, IMP => GDP,GTP (module M00050, partly present):
1. IMP => Xanthosine 5'-phosphate. IMP + NAD+ + H2O <=> Xanthosine 5'-phosphate + NADH + H+ (R01130, EC 1.1.1.205). Catalysed by IMP dehydrogenase: bhn_I2184.
2. Xanthosine 5'-phosphate => GMP. ATP + Xanthosine 5'-phosphate + Ammonia <=> AMP + Diphosphate + GMP (R01230, EC 6.3.5.2). Catalysed by GMP synthase (glutamine-hydrolysing): bhn_I2602. Alternatively: ATP + Xanthosine 5'-phosphate + L-Glutamine + H2O <=> AMP + Diphosphate + GMP + L-Glutamate (R01231, EC 6.3.5.2). Catalysed by GMP synthase (glutamine-hydrolysing): bhn_I2602.
3. GMP <=> GDP. ATP + GMP <=> ADP + GDP (R00332, EC 2.7.4.8). Catalysed by guanylate kinase: bhn_I1516, bhn_I0076.
4. GDP <=> GTP. Reaction R00330. No gene is listed for this step.

Adenine ribonucleotide degradation, AMP => Urate (module M00958, partly present):
1. AMP => IMP. Reaction R00181. No gene is listed for this step.
2. IMP => Inosine. IMP + H2O <=> Inosine + Orthophosphate (R01126, EC 3.1.3.5). Catalysed by 5'/3'-nucleotidase: bhn_I0015.
3. From the substrate of step 1: AMP => Adenosine. AMP + H2O <=> Adenosine + Orthophosphate (R00183, EC 3.1.3.5). Catalysed by 5'/3'-nucleotidase: bhn_I0015.
4. Adenosine => Inosine. Adenosine + H2O <=> Inosine + Ammonia (R01560, EC 3.5.4.4). Catalysed by purine-nucleoside/S-methyl-5'-thioadenosine phosphorylase / adenosine deaminase: bhn_I1276.
5. Inosine <=> Hypoxanthine. Inosine + Orthophosphate <=> Hypoxanthine + alpha-D-Ribose 1-phosphate (R01863, EC 2.4.2.1). Catalysed by purine-nucleoside phosphorylase: bhn_I1293; purine-nucleoside phosphorylase: bhn_I2754; purine-nucleoside/S-methyl-5'-thioadenosine phosphorylase / adenosine deaminase: bhn_I1276.
6. Hypoxanthine => Xanthine. Reaction R01768 or R01769. No gene is listed for this step.
7. Xanthine => Urate. Reaction R02103 or R02107. No gene is listed for this step.

Adenine ribonucleotide biosynthesis, IMP => ADP,ATP (module M00049, partly present):
1. IMP => N6-(1,2-Dicarboxyethyl)-AMP. GTP + IMP + L-Aspartate <=> GDP + Orthophosphate + N6-(1,2-Dicarboxyethyl)-AMP (R01135, EC 6.3.4.4). Catalysed by adenylosuccinate synthase: bhn_I1949.
2. N6-(1,2-Dicarboxyethyl)-AMP => AMP. N6-(1,2-Dicarboxyethyl)-AMP <=> Fumarate + AMP (R01083, EC 4.3.2.2). Catalysed by adenylosuccinate lyase: bhn_I2085.
3. AMP <=> ADP. ATP + AMP <=> 2 ADP (R00127, EC 2.7.4.3). Catalysed by adenylate kinase: bhn_I2053.
4. ADP <=> ATP. Reaction R00331. No gene is listed for this step.

Guanine ribonucleotide degradation, GMP => Urate (module M00959, partly present):
1. GMP => Guanosine. GMP + H2O <=> Guanosine + Orthophosphate (R01227, EC 3.1.3.5). Catalysed by 5'/3'-nucleotidase: bhn_I0015.
2. Guanosine <=> Guanine. Guanosine + Orthophosphate <=> Guanine + alpha-D-Ribose 1-phosphate (R02147, EC 2.4.2.1). Catalysed by purine-nucleoside phosphorylase: bhn_I1293; purine-nucleoside phosphorylase: bhn_I2754; purine-nucleoside/S-methyl-5'-thioadenosine phosphorylase / adenosine deaminase: bhn_I1276.
3. Guanine => Xanthine. Reaction R01676. No gene is listed for this step.
4. Xanthine => Urate. Reaction R02103 or R02107. No gene is listed for this step.

Further reactions:
* D-Ribose 5-phosphate => 5-Phospho-alpha-D-ribose 1-diphosphate. ATP + D-Ribose 5-phosphate <=> AMP + 5-Phospho-alpha-D-ribose 1-diphosphate (R01049, EC 2.7.6.1). Catalysed by ribose-phosphate pyrophosphokinase: bhn_I2514, bhn_I1279.
* 1-(5'-Phosphoribosyl)-5-amino-4-imidazolecarboxamide <=> 5-Amino-4-imidazolecarboxyamide. 1-(5'-Phosphoribosyl)-5-amino-4-imidazolecarboxamide + Diphosphate <=> 5-Amino-4-imidazolecarboxyamide + 5-Phospho-alpha-D-ribose 1-diphosphate (R04378, EC 2.4.2.7). Catalysed by adenine phosphoribosyltransferase: bhn_I1457.
* Hypoxanthine => IMP. IMP + Diphosphate <=> Hypoxanthine + 5-Phospho-alpha-D-ribose 1-diphosphate (R01132, EC 2.4.2.8). Catalysed by hypoxanthine phosphoribosyltransferase: bhn_I2704.
* Adenine <=> Deoxyadenosine. Deoxyadenosine + Orthophosphate <=> Adenine + 2-Deoxy-D-ribose 1-phosphate (R02557, EC 2.4.2.1). Catalysed by purine-nucleoside phosphorylase: bhn_I1293; purine-nucleoside phosphorylase: bhn_I2754.
* dAMP <=> dADP. ATP + dAMP <=> ADP + dADP (R01547, EC 2.7.4.3). Catalysed by adenylate kinase: bhn_I2053.
* dAMP <=> Deoxyadenosine. dAMP + H2O <=> Deoxyadenosine + Orthophosphate (R02088, EC 3.1.3.5, 3.1.3.89). Catalysed by 5'/3'-nucleotidase: bhn_I0015; 5'-deoxynucleotidase: bhn_I1826.
* Deoxyinosine <=> Hypoxanthine. Deoxyinosine + Orthophosphate <=> Hypoxanthine + 2-Deoxy-D-ribose 1-phosphate (R02748, EC 2.4.2.1). Catalysed by purine-nucleoside phosphorylase: bhn_I1293; purine-nucleoside phosphorylase: bhn_I2754.
* AMP <=> Adenine. AMP + Diphosphate <=> Adenine + 5-Phospho-alpha-D-ribose 1-diphosphate (R00190, EC 2.4.2.7). Catalysed by adenine phosphoribosyltransferase: bhn_I1457.
* Adenosine <=> Adenine. Adenosine + Orthophosphate <=> Adenine + alpha-D-Ribose 1-phosphate (R01561, EC 2.4.2.1). Catalysed by purine-nucleoside phosphorylase: bhn_I1293; purine-nucleoside phosphorylase: bhn_I2754; purine-nucleoside/S-methyl-5'-thioadenosine phosphorylase / adenosine deaminase: bhn_I1276.
* Xanthine => Xanthosine 5'-phosphate. Xanthosine 5'-phosphate + Diphosphate <=> Xanthine + 5-Phospho-alpha-D-ribose 1-diphosphate (R02142, EC 2.4.2.22, 2.4.2.8). Catalysed by hypoxanthine phosphoribosyltransferase: bhn_I2704; xanthine phosphoribosyltransferase: bhn_I1727.
* Xanthosine 5'-phosphate => Xanthosine. Xanthosine 5'-phosphate + H2O <=> Xanthosine + Orthophosphate (R02719, EC 3.1.3.5). Catalysed by 5'/3'-nucleotidase: bhn_I0015.
* Xanthosine <=> Xanthine. Xanthosine + Orthophosphate <=> Xanthine + alpha-D-Ribose 1-phosphate (R02297, EC 2.4.2.1). Catalysed by purine-nucleoside phosphorylase: bhn_I1293; purine-nucleoside phosphorylase: bhn_I2754.
* Carbamoyl phosphate => HCO3- + Ammonia. ATP + Ammonia + HCO3- <=> ADP + Carbamoyl phosphate + H2O (R00150, EC 2.7.2.2). Catalysed by carbamate kinase: bhn_I0198.
* ADP => P1,P4-Bis(5'-adenosyl)tetraphosphate. ADP + ATP <=> Orthophosphate + P1,P4-Bis(5'-adenosyl)tetraphosphate (R00126, EC 2.7.7.53). Catalysed by ATP adenylyltransferase: bhn_I2567.
* ATP => dATP. ATP + Formate <=> dATP + CO2 + H2O (R11634, EC 1.1.98.6). Catalysed by ribonucleoside-triphosphate reductase (formate): bhn_I2714.
* Guanine => GMP. GMP + Diphosphate <=> Guanine + 5-Phospho-alpha-D-ribose 1-diphosphate (R01229, EC 2.4.2.22, 2.4.2.8). Catalysed by hypoxanthine phosphoribosyltransferase: bhn_I2704; xanthine phosphoribosyltransferase: bhn_I1727.
* dGTP => dGMP. dGTP + H2O <=> dGMP + Diphosphate (R01855, EC 3.6.1.-). Catalysed by XTP/dITP diphosphohydrolase: bhn_I2211.
* dGMP <=> Deoxyguanosine. dGMP + H2O <=> Deoxyguanosine + Orthophosphate (R01968, EC 3.1.3.5, 3.1.3.89). Catalysed by 5'/3'-nucleotidase: bhn_I0015; 5'-deoxynucleotidase: bhn_I1826.
* dGMP <=> dGDP. ATP + dGMP <=> ADP + dGDP (R02090, EC 2.7.4.8). Catalysed by guanylate kinase: bhn_I1516, bhn_I0076.
* N6-Succino-2-amino-2'-deoxyadenylate => dZMP. N6-Succino-2-amino-2'-deoxyadenylate <=> dZMP + Fumarate (R12851, EC 4.3.2.2). Catalysed by adenylosuccinate lyase: bhn_I2085.
* dZMP => dZDP. dZMP + ATP <=> dZDP + ADP (R12852, EC 2.7.4.8). Catalysed by guanylate kinase: bhn_I1516, bhn_I0076.
* Deoxyguanosine <=> Guanine. Deoxyguanosine + Orthophosphate <=> Guanine + 2-Deoxy-D-ribose 1-phosphate (R01969, EC 2.4.2.1). Catalysed by purine-nucleoside phosphorylase: bhn_I1293; purine-nucleoside phosphorylase: bhn_I2754.
* dGTP => Deoxyguanosine. dGTP + H2O <=> Deoxyguanosine + Triphosphate (R01856, EC 3.1.5.1). Catalysed by dGTPase: bhn_I0804.
* GTP => Guanosine 3'-diphosphate 5'-triphosphate. ATP + GTP <=> AMP + Guanosine 3'-diphosphate 5'-triphosphate (R00429, EC 2.7.6.5). Catalysed by GTP diphosphokinase / guanosine-3',5'-bis(diphosphate) 3'-diphosphatase: bhn_I1456; GTP pyrophosphokinase: bhn_I0545, bhn_I0624.
* Guanosine 3'-diphosphate 5'-triphosphate <=> Guanosine 3',5'-bis(diphosphate). Guanosine 3'-diphosphate 5'-triphosphate + H2O <=> Guanosine 3',5'-bis(diphosphate) + Orthophosphate (R03409, EC 3.6.1.11, 3.6.1.40). Catalysed by exopolyphosphatase / guanosine-5'-triphosphate,3'-diphosphate pyrophosphatase: bhn_I1623.
* Guanosine 3',5'-bis(diphosphate) <=> GDP. Guanosine 3',5'-bis(diphosphate) + H2O <=> GDP + Diphosphate (R00336, EC 3.1.7.2). Catalysed by GTP diphosphokinase / guanosine-3',5'-bis(diphosphate) 3'-diphosphatase: bhn_I1456.
* GTP => dGTP. GTP + Formate <=> dGTP + CO2 + H2O (R11633, EC 1.1.98.6). Catalysed by ribonucleoside-triphosphate reductase (formate): bhn_I2714.
* ITP => IMP. ITP + H2O <=> IMP + Diphosphate (R00720, EC 3.6.1.66). Catalysed by XTP/dITP diphosphohydrolase: bhn_I2211.
* ADP-ribose => D-Ribose 5-phosphate. ADP-ribose + H2O <=> AMP + D-Ribose 5-phosphate (R01054, EC 3.6.1.13, 3.6.1.-). Catalysed by ADP-ribose diphosphatase: bhn_I2571, bhn_I0121, bhn_I1529.
* alpha-D-Ribose 1-phosphate <=> D-Ribose 5-phosphate (R01057, EC 5.4.2.2). Catalysed by phosphoglucomutase: bhn_I0880, bhn_I0539.
* XTP => Xanthosine 5'-phosphate. XTP + H2O <=> Xanthosine 5'-phosphate + Diphosphate (R02720, EC 3.6.1.66). Catalysed by XTP/dITP diphosphohydrolase: bhn_I2211.
* dITP => 2'-Deoxyinosine 5'-phosphate. dITP + H2O <=> 2'-Deoxyinosine 5'-phosphate + Diphosphate (R03531, EC 3.6.1.66). Catalysed by XTP/dITP diphosphohydrolase: bhn_I2211.
* 2',3'-Cyclic AMP => 3'-AMP. 2',3'-Cyclic AMP + H2O <=> 3'-AMP (R03537, EC 3.1.4.16). Catalysed by 2',3'-cyclic-nucleotide 2'-phosphodiesterase / 3'-nucleotidase: bhn_I2629.
* 3'-AMP => Adenosine. 3'-AMP + H2O <=> Adenosine + Orthophosphate (R01562, EC 3.1.3.6). Catalysed by 2',3'-cyclic-nucleotide 2'-phosphodiesterase / 3'-nucleotidase: bhn_I2629; 5'/3'-nucleotidase: bhn_I0015.
* 2',3'-Cyclic GMP => Guanosine 3'-phosphate. 2',3'-Cyclic GMP + H2O <=> Guanosine 3'-phosphate (R05135, EC 3.1.4.16). Catalysed by 2',3'-cyclic-nucleotide 2'-phosphodiesterase / 3'-nucleotidase: bhn_I2629.
* Guanosine 3'-phosphate => Guanosine. Guanosine 3'-phosphate + H2O <=> Guanosine + Orthophosphate (R02148, EC 3.1.3.6). Catalysed by 2',3'-cyclic-nucleotide 2'-phosphodiesterase / 3'-nucleotidase: bhn_I2629; 5'/3'-nucleotidase: bhn_I0015.
* Adenylyl sulfate => P1,P4-Bis(5'-adenosyl)tetraphosphate. Adenylyl sulfate + ATP <=> Sulfate + P1,P4-Bis(5'-adenosyl)tetraphosphate (R01618, EC 2.7.7.53). Catalysed by ATP adenylyltransferase: bhn_I2567.

Modules complete in this genome:
* PRPP biosynthesis, ribose-5P => PRPP (M00005)
